Coenzyme A biosynthesis in Martinezella multihospitum

Class: Cofactor biosynthesis. Proteins placed by automatic annotation (unreviewed entries).

Sub-pathway: CoA from (R)-pantothenate
Step 1 of 5: pantothenate kinase (EC 2.7.1.33). Genes: coaA (GA0061103_0325, A0A1C3X7I6)
  (R)-pantothenate + ATP = (R)-4'-phosphopantothenate + ADP + H(+) [RHEA:16373]
Step 3 of 5: phosphopantothenoylcysteine decarboxylase (EC 4.1.1.36); phosphopantothenate--cysteine ligase (CTP) (EC 6.3.2.5). Genes: coaBC (GA0061103_5444, A0A1C3WGB2)
  N-[(R)-4-phosphopantothenoyl]-L-cysteine + H(+) = (R)-4'-phosphopantetheine + CO2 [RHEA:16793]
  (R)-4'-phosphopantothenate + L-cysteine + CTP = N-[(R)-4-phosphopantothenoyl]-L-cysteine + CMP + diphosphate + H(+) [RHEA:19397]
Step 4 of 5: pantetheine-phosphate adenylyltransferase (EC 2.7.7.3). Genes: coaD (GA0061103_5744, A0A1C3WM25)
  (R)-4'-phosphopantetheine + ATP + H(+) = 3'-dephospho-CoA + diphosphate [RHEA:19801]
Step 5 of 5: dephospho-CoA kinase (EC 2.7.1.24). Genes: coaE (GA0061103_0284, A0A1C3X6V3)
  3'-dephospho-CoA + ATP = ADP + CoA + H(+) [RHEA:18245]
